Organism: Homo sapiens
Evidence: text mining, prediction, high-throughput screens or automatic expansion of pathway diagrams; not curated as such by hand

Text-mined or predicted regulation:
- Transcription factors without a cited paper, each regulates transcription of [this complex]: STAT1 [PAZAR, DoRothEA confidence D]

Target: GTF2H2C+2
Identifier: Q6P1K8
Protein name: General transcription factor IIH subunit 2-like protein